# Rickettsia rickettsii Wright Peak

Carbohydrate-active enzymes of this genome, by CAZy family (locus or protein name [GenBank protein]).
Taxonomy ID: 783
Lineage: cellular organisms; Bacteria; Pseudomonadati; Pseudomonadota; Alphaproteobacteria; Rickettsiales; Rickettsiaceae; Rickettsieae; Rickettsia; spotted fever group
Glycoside Hydrolases (GH) in 3 proteins; GlycosylTransferases (GT) in 19 proteins; Carbohydrate Esterases (CE) in 1 proteins; Auxiliary Activitys (AA) in 2 proteins

GH3
  Q3C07_00915 (NagZ) [XJO32410.1]
GH23
  Q3C07_05290 [XJO31921.1]
GHnc
  Q3C07_06515 [XJO32135.1]
GT2
  Q3C07_05700 [XJO31992.1]
  Q3C07_00260 (fragment) [XJO32301.1]
  Q3C07_03855 [XJO31678.1]
GT2+GT2
  Q3C07_04795 [XJO31836.1]
GT4
  Q3C07_04815 [XJO31840.1]
  Q3C07_05375 (fragment) [XJO32942.1]
  Q3C07_03020 (fragment) [XJO32772.1]
  Q3C07_01295 (fragment) [XJO32478.1]
  Q3C07_02725 (fragment) [XJO32719.1]
  Q3C07_05450 [XJO31945.1]
  Q3C07_02440 (fragment) [XJO32670.1]
  Q3C07_02495 (fragment) [XJO32679.1]
GT10
  Q3C07_00765 (fragment) [XJO32384.1]
GT19
  Q3C07_04645 (LpxB) [XJO31810.1]
GT28
  Q3C07_05370 (MurG) [XJO31935.1]
GT30
  Q3C07_02965 (WaaA) [XJO32763.1]
GT51
  Q3C07_01655 [XJO32539.1]
GT119
  Q3C07_05365 (FtsW) [XJO31934.1]
  Q3C07_04325 (RodA) [XJO31757.1]
CE11
  Q3C07_04125 (LpxC) [XJO32919.1]
AA10
  Q3C07_05840 (fragment) [XJO32016.1]
  Q3C07_00245 (fragment) [XJO32870.1]